Prostaglandin biosynthesis in Tyto alba

Class: Lipid metabolism. Proteins placed by automatic annotation (unreviewed entries).

Member: prostaglandin-E synthase (EC 5.3.99.3). Genes: N341_11017 (A0A093EYX4)
  prostaglandin H2 = prostaglandin E2 [RHEA:12893]
  prostaglandin H2 = (12S)-hydroxy-(5Z,8E,10E)-heptadecatrienoate + malonaldehyde [RHEA:48644]
Member. Genes: N341_09593 (A0A093EN84)
  (9Z,12Z)-octadecadienoate + AH2 + O2 = (9S)-hydroxy-(10E,12Z)-octadecadienoate + A + H2O [RHEA:75459]
  (9Z,12Z)-octadecadienoate + AH2 + O2 = (9R)-hydroxy-(10E,12Z)-octadecadienoate + A + H2O [RHEA:75447]
  (9Z,12Z)-octadecadienoate + AH2 + O2 = (13S)-hydroxy-(9Z,11E)-octadecadienoate + A + H2O [RHEA:75451]
  (9Z,12Z)-octadecadienoate + AH2 + O2 = (13R)-hydroxy-(9Z,11E)-octadecadienoate + A + H2O [RHEA:75455]
